One subsystem of AGORA2 Propionibacterium avidum ATCC 25577, a genome-scale metabolic model of Propionibacterium avidum ATCC 25577, version 2.01: 168 reactions and 3 genes.
Reactions are grouped by the subsystem they have in other AGORA2 strains.

1. 1-hydroxy S-ibuprofen beta-glucuronidase
   1-hydroxy S-ibuprofen-glucuronide + H2O => 1-hydroxy S-ibuprofen + D-glucuronate + H+  (cytoplasm)
   Genes: 997355.3.1010_56.peg or 997355.3.1011_56.peg

2. 1-OH-midazolam-glucuronide beta-glucuronidase
   1-OH-midazolam-glucuronide + H2O => 1-OH-midazolam + D-glucuronate  (cytoplasm)
   Genes: 997355.3.1010_56.peg or 997355.3.1011_56.peg

3. 2-hydroxy-atorvastatin-acyl-glucuronide beta-glucuronidase
   2-hydroxy-atorvastatin-acyl-glucuronide + H2O => 2-hydroxy-atorvastatin-acid / ortho-hydroxy-atorvastatin acid + D-glucuronate + H+  (cytoplasm)
   Genes: 997355.3.1010_56.peg or 997355.3.1011_56.peg

4. 2-hydroxy-atorvastatin-lactone-glucuronide beta-glucuronidase
   2-hydroxy-atorvastatin-lactone-glucuronide + H2O => 2-hydroxy-atorvastatin-lactone / ortho-hydroxy-atorvastatin lactone + D-glucuronate  (cytoplasm)
   Genes: 997355.3.1010_56.peg or 997355.3.1011_56.peg

5. 2-hydroxy-S-ibuprofen beta-glucuronidase
   2-hydroxy S-ibuprofen-glucuronide + H2O => 2-hydroxy-S-ibuprofen + D-glucuronate + H+  (cytoplasm)
   Genes: 997355.3.1010_56.peg or 997355.3.1011_56.peg

6. 2-Hydroxy Carbamazepine Glucuronide beta-glucuronidase
   2-Hydroxy Carbamazepine Glucuronide + H2O => 2-Hydroxycarbamazepine + D-glucuronate  (cytoplasm)
   Genes: 997355.3.1010_56.peg or 997355.3.1011_56.peg

7. 2-Hydroxymetronidazole Glucuronide beta-glucuronidase
   2-Hydroxymetronidazole Glucuronide + H2O => 2-Hydroxymetronidazole + D-glucuronate  (cytoplasm)
   Genes: 997355.3.1010_56.peg or 997355.3.1011_56.peg

8. 3-hydroxy S-ibuprofen beta-glucuronidase
   3-hydroxy S-ibuprofen-glucuronide + H2O => 3-hydroxy S-ibuprofen + D-glucuronate + H+  (cytoplasm)
   Genes: 997355.3.1010_56.peg or 997355.3.1011_56.peg

9. 3-Hydroxy Carbamazepine Glucuronide beta-glucuronidase
   3-Hydroxy Carbamazepine Glucuronide + H2O => 3-Hydroxycarbamazepine + D-glucuronate  (cytoplasm)
   Genes: 997355.3.1010_56.peg or 997355.3.1011_56.peg

10. 3-Hydroxydesloratadine Glucuronide beta-glucuronidase
   3-Hydroxydesloratadine Glucuronide + H2O => 3-Hydroxydesloratadine + D-glucuronate  (cytoplasm)
   Genes: 997355.3.1010_56.peg or 997355.3.1011_56.peg

11. 3-Hydroxy N-Desethylamiodarone Glucuronide (3-Hydroxy_MDEA_Glc) (M15) beta-glucuronidase
   3-Hydroxy N-Desethylamiodarone Glucuronide (3-Hydroxy_MDEA_Glc) (M15) + H2O => 3-Hydroxy N-Desethylamiodarone (3-Hydroxy_MDEA) (M8) + D-glucuronate  (cytoplasm)
   Genes: 997355.3.1010_56.peg or 997355.3.1011_56.peg

12. 3-Hydroxymorphinan O-Glucuronide beta-glucuronidase
   3-Hydroxymorphinan O-Glucuronide + H2O => 3-Hydroxymorphinan + D-glucuronate  (cytoplasm)
   Genes: 997355.3.1010_56.peg or 997355.3.1011_56.peg

13. 4-Dehydroxytempol 1-O-Glucuronide beta-glucuronidase
   4-Dehydroxytempol 1-O-Glucuronide + H2O => 4-Dehydroxytempol + D-glucuronate + H+  (cytoplasm)
   Genes: 997355.3.1010_56.peg or 997355.3.1011_56.peg

14. 4-OH-midazolam-glucuronide beta-glucuronidase
   4-OH-midazolam-glucuronide + H2O => 4-OH-midazolam + D-glucuronate  (cytoplasm)
   Genes: 997355.3.1010_56.peg or 997355.3.1011_56.peg

15. 4-Hydroxydiclofenac Glucuronide beta-glucuronidase
   4-Hydroxydiclofenac Glucuronide + H2O => 4-Hydroxydiclofenac + D-glucuronate + H+  (cytoplasm)
   Genes: 997355.3.1010_56.peg or 997355.3.1011_56.peg

16. 4-Hydroxybenzyl Ketoprofen Glucuronide beta-glucuronidase
   4-Hydroxybenzyl Ketoprofen Glucuronide + H2O => 4-Hydroxybenzyl Ketoprofen + D-glucuronate + H+  (cytoplasm)
   Genes: 997355.3.1010_56.peg or 997355.3.1011_56.peg

17. 4-Hydroxy Levamisole Glucuronide beta-glucuronidase
   4-Hydroxy Levamisole Glucuronide + H2O => 4-Hydroxy Levamisole (M1) + D-glucuronate  (cytoplasm)
   Genes: 997355.3.1010_56.peg or 997355.3.1011_56.peg

18. 4-Hydroxymethamphetamine Glucuronide beta-glucuronidase
   4-Hydroxymethamphetamine Glucuronide + H2O => 4-Hydroxymethamphetamine + D-glucuronate + H+  (cytoplasm)
   Genes: 997355.3.1010_56.peg or 997355.3.1011_56.peg

19. 4-Hydroxypropranolol Glucuronide beta-glucuronidase
   4-Hydroxypropranolol Glucuronide + H2O => 4-Hydroxypropanolol + D-glucuronate  (cytoplasm)
   Genes: 997355.3.1010_56.peg or 997355.3.1011_56.peg

20. 4-Hydroxy Triazolam Glucuronide beta-glucuronidase
   4-Hydroxy Triazolam Glucuronide + H2O => 4-Hydroxytriazolam + D-glucuronate  (cytoplasm)
   Genes: 997355.3.1010_56.peg or 997355.3.1011_56.peg

21. 4-Hydroxyvoriconazole Glucuronide beta-glucuronidase
   4-Hydroxyvoriconazole Glucuronide + H2O => 4-Hydroxyvoriconazole + D-glucuronate + H+  (cytoplasm)
   Genes: 997355.3.1010_56.peg or 997355.3.1011_56.peg

22. 5-hydroxy-fluvastatin-glucuronide beta-glucuronidase
   5-hydroxy-fluvastatin-glucuronide + H2O => 5-hydroxy-fluvastatin + D-glucuronate  (cytoplasm)
   Genes: 997355.3.1010_56.peg or 997355.3.1011_56.peg

23. 5-Hydroxy-Sulfapyridine-O-Glucuronide beta-glucuronidase
   5-Hydroxy-Sulfapyridine-O-Glucuronide + H2O => 5-Hydroxy-Sulfapyridine + D-glucuronate + H+  (cytoplasm)
   Genes: 997355.3.1010_56.peg or 997355.3.1011_56.peg

24. 6-beta-OH-gliclazide-glucuronide beta-glucuronidase
   6-beta-OH-gliclazide-glucuronide + H2O => 6-beta-OH-gliclazide + D-glucuronate  (cytoplasm)
   Genes: 997355.3.1010_56.peg or 997355.3.1011_56.peg

25. 6-hydroxy-fluvastatin-glucuronide beta-glucuronidase
   6-hydroxy-fluvastatin-glucuronide + H2O => 6-hydroxy-fluvastatin + D-glucuronate  (cytoplasm)
   Genes: 997355.3.1010_56.peg or 997355.3.1011_56.peg

26. 7-beta-OH-gliclazide beta-glucuronidase
   7-beta-OH-gliclazide-glucuronide + H2O => 7-beta-OH-gliclazide + D-glucuronate  (cytoplasm)
   Genes: 997355.3.1010_56.peg or 997355.3.1011_56.peg

27. 7-hydroxy-Efavirenz Glucuronide beta-glucuronidase
   7-hydroxy-Efavirenz Glucuronide + H2O => 7-hydroxy-Efavirenz + D-glucuronate + H+  (cytoplasm)
   Genes: 997355.3.1010_56.peg or 997355.3.1011_56.peg

28. 8 14-Dihydroxyefavirenz Glucuronide beta-glucuronidase
   8,14-Dihydroxyefavirenz Glucuronide + H2O => 8,14-Dihydroxyefavirenz + D-glucuronate + H+  (cytoplasm)
   Genes: 997355.3.1010_56.peg or 997355.3.1011_56.peg

29. 8-hydroxy-Efavirenz Glucuronide beta-glucuronidase
   8-hydroxy-Efavirenz Glucuronide + H2O => 8-hydroxy-Efavirenz + D-glucuronate + H+  (cytoplasm)
   Genes: 997355.3.1010_56.peg or 997355.3.1011_56.peg

30. Acetaminophen glucuronide beta-glucuronidase
   Acetaminophen glucuronide + H2O => acetaminophen/ paracetamol + D-glucuronate  (cytoplasm)
   Genes: 997355.3.1010_56.peg or 997355.3.1011_56.peg

31. Acetaminophen Glucuronide beta-glucuronidase
   Acetaminophen Glucuronide + H2O => acetaminophen/ paracetamol + D-glucuronate  (cytoplasm)
   Genes: 997355.3.1010_56.peg or 997355.3.1011_56.peg

32. Acetyl 4-Aminobenzoylglycine Glucuronide beta-glucuronidase
   Acetyl 4-Aminobenzoylglycine Glucuronide + H2O => Acetyl 4-Aminobenzoylglycine + D-glucuronate  (cytoplasm)
   Genes: 997355.3.1010_56.peg or 997355.3.1011_56.peg

33. 4-Hydroxyalprazolam Glucuronide beta-glucuronidase
   4-Hydroxyalprazolam Glucuronide + H2O => 4-Hydroxyalprazolam + D-glucuronate  (cytoplasm)
   Genes: 997355.3.1010_56.peg or 997355.3.1011_56.peg

34. Alpha-Hydroxyalprazolam Glucuronide beta-glucuronidase
   Alpha-Hydroxyalprazolam Glucuronide + H2O => Alpha-Hydroxyalprazolam + D-glucuronate  (cytoplasm)
   Genes: 997355.3.1010_56.peg or 997355.3.1011_56.peg

35. Desmethylalfentanil Glucuronide (AM14 Glucuronide) beta-glucuronidase
   Desmethylalfentanil Glucuronide (AM14 Glucuronide) + H2O => Desmethylalfentanil (AM14) + D-glucuronate + H+  (cytoplasm)
   Genes: 997355.3.1010_56.peg or 997355.3.1011_56.peg

36. AM1c-glucuronide (cyclosporine) beta-glucuronidase
   AM1c-glucuronide (cyclosporine) + H2O => AM1c (cyclosporine) + D-glucuronate  (cytoplasm)
   Genes: 997355.3.1010_56.peg or 997355.3.1011_56.peg

37. N-(4-Hydroxyphenyl)Propanamide Glucuronide (AM5 Glucuronide) beta-glucuronidase
   N-(4-Hydroxyphenyl)Propanamide Glucuronide (AM5 Glucuronide) + H2O => N-(4-Hydroxyphenyl)Propanamide (AM5) + D-glucuronate + H+  (cytoplasm)
   Genes: 997355.3.1010_56.peg or 997355.3.1011_56.peg

38. Desmethylnoralfentanil Glucuronide (AM6 Glucuronide) beta-glucuronidase
   Desmethylnoralfentanil Glucuronide (AM6 Glucuronide) + H2O => Desmethylnoralfentanil (AM6) + D-glucuronate + H+  (cytoplasm)
   Genes: 997355.3.1010_56.peg or 997355.3.1011_56.peg

39. Carboxylamiodarone Glucuronide (M19) beta-glucuronidase
   Carboxylamiodarone Glucuronide (M19) + H2O => Carboxylamiodarone (M12) + D-glucuronate + H+  (cytoplasm)
   Genes: 997355.3.1010_56.peg or 997355.3.1011_56.peg

40. Amiodarone Glucuronide (M16) beta-glucuronidase
   Amiodarone Glucuronide (M16) + H2O => Amiodarone + D-glucuronate + H+  (cytoplasm)
   Genes: 997355.3.1010_56.peg or 997355.3.1011_56.peg

41. Amantadine M6 Glucuronide beta-glucuronidase
   Amantadine M6 Glucuronide + H2O => Oxidation Product Of M3 M6 + D-glucuronate  (cytoplasm)
   Genes: 997355.3.1010_56.peg or 997355.3.1011_56.peg

42. 4-Aminobenzoylglycine Glucuronide beta-glucuronidase
   4-Aminobenzoylglycine Glucuronide + H2O => 4-Aminobenzoylglycine + D-glucuronate  (cytoplasm)
   Genes: 997355.3.1010_56.peg or 997355.3.1011_56.peg

43. atorvastatin-acyl-glucuronide / G2 beta-glucuronidase
   atorvastatin-acyl-glucuronide / G2 => atorvastatin-lactone + D-glucuronate  (cytoplasm)
   Genes: 997355.3.1010_56.peg or 997355.3.1011_56.peg

44. atorvastatin-ether-glucuronide -G1 beta-glucuronidase
   atorvastatin-ether-glucuronide -G1 + 2 H2O => atorvastatin-acid + 2 D-glucuronate  (cytoplasm)
   Genes: 997355.3.1010_56.peg or 997355.3.1011_56.peg

45. atorvastatin-lactone-ether-glucuronide / G3 beta-glucuronidase
   atorvastatin-lactone-ether-glucuronide / G3 + H2O => atorvastatin-lactone + D-glucuronate  (cytoplasm)
   Genes: 997355.3.1010_56.peg or 997355.3.1011_56.peg

46. Bis-(P-Hydroxy-Phenyl)-Pyridyl-2-Methane Glucuronide beta-glucuronidase
   Bis-(P-Hydroxy-Phenyl)-Pyridyl-2-Methane Glucuronide + H2O => (Bis-(P-Hydroxyphenyl)-Pyridyl-2-Methane + D-glucuronate + H+  (cytoplasm)
   Genes: 997355.3.1010_56.peg or 997355.3.1011_56.peg

47. BILR M10 beta-glucuronidase
   BILR M10 + H2O => BILR 355 + D-glucuronate + H+  (cytoplasm)
   Genes: 997355.3.1010_56.peg or 997355.3.1011_56.peg

48. BILR M12 beta-glucuronidase
   BILR M12 + H2O => BILR M7 + D-glucuronate + H+  (cytoplasm)
   Genes: 997355.3.1010_56.peg or 997355.3.1011_56.peg

49. BILR M15 beta-glucuronidase
   BILR M15 + H2O => BILR M14 + D-glucuronate + H+  (cytoplasm)
   Genes: 997355.3.1010_56.peg or 997355.3.1011_56.peg

50. BILR M16 beta-glucuronidase
   BILR M16 + H2O => BILR 355 + D-glucuronate + H+  (cytoplasm)
   Genes: 997355.3.1010_56.peg or 997355.3.1011_56.peg

51. Bosentan Glucuronide beta-glucuronidase
   Bosentan Glucuronide + H2O => Bosentan + D-glucuronate + H+  (cytoplasm)
   Genes: 997355.3.1010_56.peg or 997355.3.1011_56.peg

52. Benzoic Acid Glucuronide beta-glucuronidase
   Benzoic Acid Glucuronide + H2O => benzoate + D-glucuronate + H+  (cytoplasm)
   Genes: 997355.3.1010_56.peg or 997355.3.1011_56.peg

53. S-carboxy ibuprofen beta-glucuronidase
   S-carboxy ibuprofen glucuronide + H2O => S-carboxy ibuprofen + D-glucuronate + H+  (cytoplasm)
   Genes: 997355.3.1010_56.peg or 997355.3.1011_56.peg

54. Carbamazepine Glucuronide beta-glucuronidase
   Carbamazepine Glucuronide + H2O => Carbamazepine + D-glucuronate  (cytoplasm)
   Genes: 997355.3.1010_56.peg or 997355.3.1011_56.peg

55. CD6168 Glucuronide beta-glucuronidase
   CD6168 Glucuronide + H2O => CD6168 + D-glucuronate + 2 H+  (cytoplasm)
   Genes: 997355.3.1010_56.peg or 997355.3.1011_56.peg

56. Chloramphenicol 3-Glucuronide beta-glucuronidase
   Chloramphenicol 3-Glucuronide + H2O => Chloramphenicol + D-glucuronate  (cytoplasm)
   Genes: 997355.3.1010_56.peg or 997355.3.1011_56.peg

57. Carboxycelecoxib Glucuronide beta-glucuronidase
   Carboxycelecoxib Glucuronide + H2O => Carboxycelecoxib + D-glucuronate + H+  (cytoplasm)
   Genes: 997355.3.1010_56.peg or 997355.3.1011_56.peg

58. Celecoxib Glucuronide beta-glucuronidase
   Celecoxib Glucuronide + H2O => Celecoxib + D-glucuronate  (cytoplasm)
   Genes: 997355.3.1010_56.peg or 997355.3.1011_56.peg

59. Clopidogrel Acyl-Beta-D-Glucuronide beta-glucuronidase
   Clopidogrel Acyl-Beta-D-Glucuronide + H2O => Clopidogrel Carboxylic Acid + D-glucuronate  (cytoplasm)
   Genes: 997355.3.1010_56.peg or 997355.3.1011_56.peg

60. cerivastatin-M1-glucuronide beta-glucuronidase
   cerivastatin-M1-glucuronide + H2O => cerivastatin-M1 + D-glucuronate  (cytoplasm)
   Genes: 997355.3.1010_56.peg or 997355.3.1011_56.peg

61. cerivastatin-M23-glucuronide beta-glucuronidase
   cerivastatin-M23-glucuronide + H2O => cerivastatin-M23 + D-glucuronate  (cytoplasm)
   Genes: 997355.3.1010_56.peg or 997355.3.1011_56.peg

62. Deaminated Amiodarone Glucuronide (M14) beta-glucuronidase
   Deaminated Amiodarone Glucuronide (M14) + H2O => Deaminated Amiodarone (M5) + D-glucuronate  (cytoplasm)
   Genes: 997355.3.1010_56.peg or 997355.3.1011_56.peg

63. Diclofenac Acyl Glucuronide beta-glucuronidase
   Diclofenac Acyl Glucuronide + H2O => Diclofenac + D-glucuronate + H+  (cytoplasm)
   Genes: 997355.3.1010_56.peg or 997355.3.1011_56.peg

64. Di-N-Desethylamiodarone Glucuronide Conjugate (DDEA_Glc) beta-glucuronidase
   Di-N-Desethylamiodarone Glucuronide Conjugate (DDEA_Glc) + H2O => Di-N-Desethylamiodarone (DDEA) + D-glucuronate  (cytoplasm)
   Genes: 997355.3.1010_56.peg or 997355.3.1011_56.peg

65. Desmethylastemozole Glucuronide beta-glucuronidase
   Desmethylastemozole Glucuronide + H2O => Desmethylastemizole + D-glucuronate  (cytoplasm)
   Genes: 997355.3.1010_56.peg or 997355.3.1011_56.peg

66. Cytidine Deaminase (Gemcitabine)
   Gemcitabine + H2O + H+ => 2,2-Difluorodeoxyuridine + Ammonium  (cytoplasm)
   Genes: 997355.3.335.peg

67. Digoxin 16-Glucuronide beta-glucuronidase
   Digoxin 16-Glucuronide + H2O => Digoxin + D-glucuronate + H+  (cytoplasm)
   Genes: 997355.3.1010_56.peg or 997355.3.1011_56.peg

68. Deleobuvir Glucuronide beta-glucuronidase
   Deleobuvir Glucuronide + H2O => Deleobuvir + D-glucuronate + 2 H+  (cytoplasm)
   Genes: 997355.3.1010_56.peg or 997355.3.1011_56.peg

69. Donepezil Metabolite M11 beta-glucuronidase
   Donepezil Metabolite M11 + H2O => 6-O-Desmethyldonepezil + D-glucuronate  (cytoplasm)
   Genes: 997355.3.1010_56.peg or 997355.3.1011_56.peg

70. Donepezil Metabolite M12 beta-glucuronidase
   Donepezil Metabolite M12 + H2O => 5-O-Desmethyl Donepezil + D-glucuronate  (cytoplasm)
   Genes: 997355.3.1010_56.peg or 997355.3.1011_56.peg

71. Donepezil Metabolite M13 beta-glucuronidase
   Donepezil Metabolite M13 + H2O => Donepezil Metabolite M9 + D-glucuronate  (cytoplasm)
   Genes: 997355.3.1010_56.peg or 997355.3.1011_56.peg

72. Donepezil Metabolite M14 beta-glucuronidase
   Donepezil Metabolite M14 + H2O => Donepezil Metabolite M9 + D-glucuronate  (cytoplasm)
   Genes: 997355.3.1010_56.peg or 997355.3.1011_56.peg

73. Etravarine Dihydroxylated Glucuronide beta-glucuronidase
   Etravarine Dihydroxylated Glucuronide + H2O => Etravarine Dihydroxylated (M4, M5, M6) + D-glucuronate + H+  (cytoplasm)
   Genes: 997355.3.1010_56.peg or 997355.3.1011_56.peg

74. Dihydroxyvoriconazole Glucuronide beta-glucuronidase
   Dihydroxyvoriconazole Glucuronide + H2O => Dihydroxyvoriconazole + D-glucuronate + H+  (cytoplasm)
   Genes: 997355.3.1010_56.peg or 997355.3.1011_56.peg

75. Dextrorphan O-Glucuronide beta-glucuronidase
   Dextrorphan O-Glucuronide + H2O => Dextrorphan + D-glucuronate + H+  (cytoplasm)
   Genes: 997355.3.1010_56.peg or 997355.3.1011_56.peg

76. Efavirenz Glucuronide beta-glucuronidase
   Efavirenz Glucuronide + H2O => Efavirenz + D-glucuronate + H+  (cytoplasm)
   Genes: 997355.3.1010_56.peg or 997355.3.1011_56.peg

77. Eltrombopag Glucuronide (M2) beta-glucuronidase
   Eltrombopag Glucuronide (M2) + H2O => Eltrombopag + D-glucuronate + H+  (cytoplasm)
   Genes: 997355.3.1010_56.peg or 997355.3.1011_56.peg

78. Eltrombopag M4 (Glucuronide Conjugate) beta-glucuronidase
   Eltrombopag M4 (Glucuronide Conjugate) + H2O => D-glucuronate + H+ + Sb_Y (Intermediate Of M4)  (cytoplasm)
   Genes: 997355.3.1010_56.peg or 997355.3.1011_56.peg

79. Estradiol-17-glucuronide beta-glucuronidase
   17beta-estradiol 3-glucosiduronic acid + H2O => Estradiol c + D-glucuronate + H+  (cytoplasm)
   Genes: 997355.3.1010_56.peg or 997355.3.1011_56.peg

80. Estriol-16-glucuronide beta-glucuronidase
   16-Glucuronide-estriol + H2O => Estriol c + D-glucuronate + H+  (cytoplasm)
   Genes: 997355.3.1010_56.peg or 997355.3.1011_56.peg

81. Estrone-3-glucuronide beta-glucuronidase
   estrone 3-glucosiduronic acid + H2O => Estrone cytosol + D-glucuronate + H+  (cytoplasm)
   Genes: 997355.3.1010_56.peg or 997355.3.1011_56.peg

82. Ezetimibe Glucuronide beta-glucuronidase
   Ezetimibe Glucuronide + H2O => Ezetimibe + D-glucuronate  (cytoplasm)
   Genes: 997355.3.1010_56.peg or 997355.3.1011_56.peg

83. fluvstatin-glucuronide beta-glucuronidase
   fluvstatin-glucuronide + H2O => fluvastatin + D-glucuronate  (cytoplasm)
   Genes: 997355.3.1010_56.peg or 997355.3.1011_56.peg

84. des-isopropyl-dihydro-fluvastatin-tetranor-glucuronide beta-glucuronidase
   des-isopropyl-dihydro-fluvastatin-tetranor-glucuronide + H2O => des-isopropyl-dihydro-fluvastatin-tetranor + D-glucuronate  (cytoplasm)
   Genes: 997355.3.1010_56.peg or 997355.3.1011_56.peg

85. Galantamine Glucuronide beta-glucuronidase
   Galantamine Glucuronide + H2O => D-glucuronate + Galantamine  (cytoplasm)
   Genes: 997355.3.1010_56.peg or 997355.3.1011_56.peg

86. Gemfibrozil 1-O-Beta-Glucuronide beta-glucuronidase
   Gemfibrozil 1-O-Beta-Glucuronide + H2O => D-glucuronate + Gemfibrozil + H+  (cytoplasm)
   Genes: 997355.3.1010_56.peg or 997355.3.1011_56.peg

87. M3 Glucuronide beta-glucuronidase
   M3 Glucuronide + H2O => D-glucuronate + Gemfibrozil M3 (Benzoic Acid Metabolite) + H+  (cytoplasm)
   Genes: 997355.3.1010_56.peg or 997355.3.1011_56.peg

88. M2 Glucuronide beta-glucuronidase
   M2 Glucuronide + H2O => D-glucuronate + Gemfibrozil M2 (Benzyl Alcohol Metabolite) + H+  (cytoplasm)
   Genes: 997355.3.1010_56.peg or 997355.3.1011_56.peg

89. M1 Glucuronide beta-glucuronidase
   M1 Glucuronide + H2O => D-glucuronate + Gemfibrozil M1 (4-Ring Hydroxylated Metabolite) + H+  (cytoplasm)
   Genes: 997355.3.1010_56.peg or 997355.3.1011_56.peg

90. glucuronide-thiomethyl-acetaminophen conjugate beta-glucuronidase
   glucuronide-thiomethyl-acetaminophen conjugate + H2O => D-glucuronate + thiomethyl-conjugate-acetaminophen  (cytoplasm)
   Genes: 997355.3.1010_56.peg or 997355.3.1011_56.peg

91. Hesperetin 3 7-Diglucuronide beta-glucuronidase
   H2O + Hesperetin 3,7-Diglucuronide => D-glucuronate + Hesperetin 7-O-Glucuronide (Aglycone Of Hesperidin)  (cytoplasm)
   Genes: 997355.3.1010_56.peg or 997355.3.1011_56.peg

92. Hesperetin 7-O-Glucuronide (Aglycone Of Hesperidin) beta-glucuronidase
   H2O + Hesperetin 7-O-Glucuronide (Aglycone Of Hesperidin) => D-glucuronate + Hesperetin  (cytoplasm)
   Genes: 997355.3.1010_56.peg or 997355.3.1011_56.peg

93. Hesperetin 3 7-Diglucuronide beta-glucuronidase
   H2O + Hesperetin 3,7-Diglucuronide => D-glucuronate + Hesperetin 3-O-Glucuronide (Aglycone Of Hesperidin)  (cytoplasm)
   Genes: 997355.3.1010_56.peg or 997355.3.1011_56.peg

94. Hesperetin 3-O-Glucuronide (Aglycone Of Hesperidin) beta-glucuronidase
   H2O + Hesperetin 3-O-Glucuronide (Aglycone Of Hesperidin) => D-glucuronate + Hesperetin  (cytoplasm)
   Genes: 997355.3.1010_56.peg or 997355.3.1011_56.peg

95. Hesperetin 3-O-Glucuronide 7-Sulfate beta-glucuronidase
   H2O + Hesperetin 3-O-Glucuronide 7-Sulfate => D-glucuronate + H+ + Hesperetin 7-O-Sulfate  (cytoplasm)
   Genes: 997355.3.1010_56.peg or 997355.3.1011_56.peg

96. Hesperetin 7-O-Glucuronide 3-Sulfate beta-glucuronidase
   H2O + Hesperetin 7-O-Glucuronide 3-Sulfate => D-glucuronate + H+ + Hesperetin 3-O-Sulfate  (cytoplasm)
   Genes: 997355.3.1010_56.peg or 997355.3.1011_56.peg

97. ibuprofen acyl glucuronide beta-glucuronidase
   H2O + ibuprofen acyl glucuronide => D-glucuronate + H+ + ibuprofen-S  (cytoplasm)
   Genes: 997355.3.1010_56.peg or 997355.3.1011_56.peg

98. Indomethacin Glucuronide beta-glucuronidase
   H2O + Indomethacin Glucuronide => D-glucuronate + H+ + Indomethacin  (cytoplasm)
   Genes: 997355.3.1010_56.peg or 997355.3.1011_56.peg

99. Indanyl Glucuronide M1 beta-glucuronidase
   H2O + Indanyl Glucuronide M1 => D-glucuronate + H+ + Indinavir  (cytoplasm)
   Genes: 997355.3.1010_56.peg or 997355.3.1011_56.peg

100. Isosorbide 5-Mononitrate 2-Beta-D-Glucuronide beta-glucuronidase
   H2O + Isosorbide 5-Mononitrate 2-Beta-D-Glucuronide => D-glucuronate + Isosorbide 5-Mononitrate  (cytoplasm)
   Genes: 997355.3.1010_56.peg or 997355.3.1011_56.peg

101. Ketoprofen Glucuronide beta-glucuronidase
   H2O + Ketoprofen Glucuronide => D-glucuronate + H+ + Ketoprofen (2-(3-Benzoylphenyl)Propionic Acid)  (cytoplasm)
   Genes: 997355.3.1010_56.peg or 997355.3.1011_56.peg

102. Losartan-N1-glucuronide beta-glucuronidase
   H2O + Losartan-N1-glucuronide => D-glucuronate + H+ + Losartan  (cytoplasm)
   Genes: 997355.3.1010_56.peg or 997355.3.1011_56.peg

103. Losartan-M4 (glucuronide derivative) beta-glucuronidase
   H2O + Losartan-M4 (glucuronide derivative) => D-glucuronate + H+ + Losartan-E3174/ losartan-M6  (cytoplasm)
   Genes: 997355.3.1010_56.peg or 997355.3.1011_56.peg

104. Losartan-N2-glucuronide / Losartan-M7 beta-glucuronidase
   H2O + Losartan-N2-glucuronide / Losartan-M7 => D-glucuronate + H+ + Losartan  (cytoplasm)
   Genes: 997355.3.1010_56.peg or 997355.3.1011_56.peg

105. Midazolam-glucuronide beta-glucuronidase
   H2O + Midazolam-Glucuronide => D-glucuronate + H+ + Midazolam  (cytoplasm)
   Genes: 997355.3.1010_56.peg or 997355.3.1011_56.peg

106. Midazolam Glucuronide beta-glucuronidase
   H2O + Midazolam Glucuronide => D-glucuronate + Midazolam  (cytoplasm)
   Genes: 997355.3.1010_56.peg or 997355.3.1011_56.peg

107. Misonidazole Glucuronide beta-glucuronidase
   H2O + Misonidazole Glucuronide => D-glucuronate + Misonidazole  (cytoplasm)
   Genes: 997355.3.1010_56.peg or 997355.3.1011_56.peg

108. Morphine 3-Glucuronide beta-glucuronidase
   H2O + Morphine 3-Glucuronide => D-glucuronate + H+ + Morphine  (cytoplasm)
   Genes: 997355.3.1010_56.peg or 997355.3.1011_56.peg

109. Morphine 6-Glucuronide beta-glucuronidase
   H2O + Morphine 6-Glucuronide => D-glucuronate + H+ + Morphine  (cytoplasm)
   Genes: 997355.3.1010_56.peg or 997355.3.1011_56.peg

110. Metronidazole Beta-D-Glucuronide beta-glucuronidase
   H2O + Metronidazole Beta-D-Glucuronide => D-glucuronate + Metronidazole  (cytoplasm)
   Genes: 997355.3.1010_56.peg or 997355.3.1011_56.peg

111. Nisoldipine (M5) Glucuronide beta-glucuronidase
   H2O + Nisoldipine (M5) Glucuronide => D-glucuronate + H+ + Nisoldipine (M5)  (cytoplasm)
   Genes: 997355.3.1010_56.peg or 997355.3.1011_56.peg

112. Norverapamil Glucuronide beta-glucuronidase
   H2O + H+ + Norverapamil Glucuronide => D-glucuronate + Norverapamil  (cytoplasm)
   Genes: 997355.3.1010_56.peg or 997355.3.1011_56.peg

113. N-Hydroxylated Phenacetin Glucuronide beta-glucuronidase
   N-Hydroxylated Phenacetin Glucuronide + H2O => N-Hydroxylated Phenacetin + D-glucuronate  (cytoplasm)
   Genes: 997355.3.1010_56.peg or 997355.3.1011_56.peg

114. O-Desmethylepigalantamine Glucuronide beta-glucuronidase
   H2O + O-Desmethylepigalantamine Glucuronide => D-glucuronate + O-Desmethylepigalantamine  (cytoplasm)
   Genes: 997355.3.1010_56.peg or 997355.3.1011_56.peg

115. O-Desmethylgalantamine Glucuronide beta-glucuronidase
   H2O + O-Desmethylgalantamine Glucuronide => D-glucuronate + O-Desmethylgalantamine  (cytoplasm)
   Genes: 997355.3.1010_56.peg or 997355.3.1011_56.peg

116. Etravarine Monohydroxylated Glucuronide (M7) beta-glucuronidase
   H2O + Etravarine Monohydroxylated Glucuronide (M7) => D-glucuronate + H+ + Etravarine Monohydroxylated (M1, M2, M3)  (cytoplasm)
   Genes: 997355.3.1010_56.peg or 997355.3.1011_56.peg

117. Phenobarbital O-Glucuronide beta-glucuronidase
   H2O + Phenobarbital O-Glucuronide => D-glucuronate + P-Hydroxyphenobarbital  (cytoplasm)
   Genes: 997355.3.1010_56.peg or 997355.3.1011_56.peg

118. 3-(3-Hydroxyphenyl)Propionate Glucuronide beta-glucuronidase
   H2O + 3-(3-Hydroxyphenyl)Propionate Glucuronide => D-glucuronate + p-hydroxyphenylpropionic acid  (cytoplasm)
   Genes: 997355.3.1010_56.peg or 997355.3.1011_56.peg

119. Phenacetin Glucuronide beta-glucuronidase
   H2O + Phenacetin Glucuronide => N-Hydroxylated Phenacetin + D-glucuronate  (cytoplasm)
   Genes: 997355.3.1010_56.peg or 997355.3.1011_56.peg

120. Probenecid Acyl Beta-D-Glucuronide beta-glucuronidase
   H2O + Probenecid Acyl Beta-D-Glucuronide => D-glucuronate + H+ + Probenecid  (cytoplasm)
   Genes: 997355.3.1010_56.peg or 997355.3.1011_56.peg

121. Prontosil Glucuronide beta-glucuronidase
   H2O + Prontosil Glucuronide => D-glucuronate + Prontosil  (cytoplasm)
   Genes: 997355.3.1010_56.peg or 997355.3.1011_56.peg

122. Propranolol Glucuronide beta-glucuronidase
   H2O + Propranolol Glucuronide => D-glucuronate + Propranolol  (cytoplasm)
   Genes: 997355.3.1010_56.peg or 997355.3.1011_56.peg

123. Paroxetine Mii Glucuronide beta-glucuronidase
   H2O + Paroxetine Mii Glucuronide => D-glucuronate + H+ + Paroxetine Mii  (cytoplasm)
   Genes: 997355.3.1010_56.peg or 997355.3.1011_56.peg

124. Paroxetine Mi Glucuronide beta-glucuronidase
   H2O + Paroxetine Mi Glucuronide => D-glucuronate + H+ + Paroxetine Mi  (cytoplasm)
   Genes: 997355.3.1010_56.peg or 997355.3.1011_56.peg

125. pitavastatin-glucuronide beta-glucuronidase
   2 H2O + pitavastatin-glucuronide => 2 D-glucuronate + 2 H+ + pitavastatin  (cytoplasm)
   Genes: 997355.3.1010_56.peg or 997355.3.1011_56.peg

126. pravastatin glucuronide beta-glucuronidase
   H2O + pravastatin glucuronide => D-glucuronate + pravastatin  (cytoplasm)
   Genes: 997355.3.1010_56.peg or 997355.3.1011_56.peg

127. Lactam N-Glucuronide Of R406 beta-glucuronidase
   H2O + Lactam N-Glucuronide Of R406 => D-glucuronate + H+ + R406  (cytoplasm)
   Genes: 997355.3.1010_56.peg or 997355.3.1011_56.peg

128. Glucuronide R529 beta-glucuronidase
   H2O + Glucuronide R529 => D-glucuronate + H+ + R529  (cytoplasm)
   Genes: 997355.3.1010_56.peg or 997355.3.1011_56.peg

129. Regorafenib-glucuronide beta-glucuronidase
   H2O + regorafenib-N-β-glucuronide => D-glucuronate + H+ + Regorafenib  (cytoplasm)
   Genes: 997355.3.1010_56.peg or 997355.3.1011_56.peg

130. Repaglinide Acyl-Beta-D-Glucuronide beta-glucuronidase
   H2O + Repaglinide Acyl-Beta-D-Glucuronide => D-glucuronate + H+ + Repaglinide  (cytoplasm)
   Genes: 997355.3.1010_56.peg or 997355.3.1011_56.peg

131. SKF 104557 Carbamyl Glucuronide beta-glucuronidase
   H2O + SKF 104557 Carbamyl Glucuronide => CO2 + D-glucuronate + H+ + SKF 104557 (N-Despropyl Ropinirole)  (cytoplasm)
   Genes: 997355.3.1010_56.peg or 997355.3.1011_56.peg

132. SKF 96990 Glucuronide beta-glucuronidase
   H2O + SKF 96990 Glucuronide => D-glucuronate + SKF 96990  (cytoplasm)
   Genes: 997355.3.1010_56.peg or 997355.3.1011_56.peg

133. SKF 89124 Glucuronide beta-glucuronidase
   H2O + SKF 89124 Glucuronide => D-glucuronate + Hydroxy Ropinirole  (cytoplasm)
   Genes: 997355.3.1010_56.peg or 997355.3.1011_56.peg

134. rosuvastatin-glucuronide beta-glucuronidase
   2 H2O + rosuvastatin-glucuronide => 2 D-glucuronate + 2 H+ + rosuvastatin  (cytoplasm)
   Genes: 997355.3.1010_56.peg or 997355.3.1011_56.peg

135. SCH 488128 beta-glucuronidase
   H2O + SCH 488128 => Ezetimibe + D-glucuronate  (cytoplasm)
   Genes: 997355.3.1010_56.peg or 997355.3.1011_56.peg

136. SCH 57871 Glucuronide beta-glucuronidase
   H2O + SCH 57871 Glucuronide => D-glucuronate + SCH 57871  (cytoplasm)
   Genes: 997355.3.1010_56.peg or 997355.3.1011_56.peg

137. Nw 1689 Acyl Glucuronide beta-glucuronidase
   H2O + Nw 1689 Acyl Glucuronide => D-glucuronate + H+ + Nw 1689 (N-Dealkylated Safinamide)  (cytoplasm)
   Genes: 997355.3.1010_56.peg or 997355.3.1011_56.peg

138. Sulfathiazole Glucuronide beta-glucuronidase
   H2O + Sulfathiazole Glucuronide => D-glucuronate + Sulfathiazole  (cytoplasm)
   Genes: 997355.3.1010_56.peg or 997355.3.1011_56.peg

139. simvastatin-acyl-glucuronide beta-glucuronidase
   H2O + simvastatin-acyl-glucuronide => D-glucuronate + H+ + simvastatin dihydroxy acid form  (cytoplasm)
   Genes: 997355.3.1010_56.peg or 997355.3.1011_56.peg

140. 2-Sulfamoylacetylphenol Glucuronide beta-glucuronidase
   H2O + 2-Sulfamoylacetylphenol Glucuronide => D-glucuronate + H+ + 2-Sulfamoylacetylphenol  (cytoplasm)
   Genes: 997355.3.1010_56.peg or 997355.3.1011_56.peg

141. SN38 glucuronide beta-glucuronidase
   H2O + SN38 glucuronide => D-glucuronate + H+ + SN-38  (cytoplasm)
   Genes: 997355.3.1010_56.peg or 997355.3.1011_56.peg

142. Sulfinpyrazone Glucuronide beta-glucuronidase
   H2O + Sulfinpyrazone Glucuronide => D-glucuronate + Sulfinpyrazone  (cytoplasm)
   Genes: 997355.3.1010_56.peg or 997355.3.1011_56.peg

143. Sulfinpyrazone Sulfone Glucuronide beta-glucuronidase
   H2O + Sulfinpyrazone Sulfone Glucuronide => D-glucuronate + Sulfinpyrazone Sulfone  (cytoplasm)
   Genes: 997355.3.1010_56.peg or 997355.3.1011_56.peg

144. Sitagliptin M3 (Ether Glucuronide Conjugate Of A Hydroxylated Derivative) beta-glucuronidase
   H2O + Sitagliptin M3 (Ether Glucuronide Conjugate Of A Hydroxylated Derivative) => D-glucuronate + Sitagliptin  (cytoplasm)
   Genes: 997355.3.1010_56.peg or 997355.3.1011_56.peg

145. Sitagliptin M4 (N-Carbomyl Glucuronide Conjugate) beta-glucuronidase
   H2O + H+ + Sitagliptin M4 (N-Carbomyl Glucuronide Conjugate) => CO2 + D-glucuronate + Sitagliptin  (cytoplasm)
   Genes: 997355.3.1010_56.peg or 997355.3.1011_56.peg

146. S-4-Hydroxywarfarin Glucuronate beta-glucuronidase
   S-4-Hydroxywarfarin Glucuronate + H2O => S-4-Hydroxywarfarin + D-glucuronate + 2 H+  (cytoplasm)
   Genes: 997355.3.1010_56.peg or 997355.3.1011_56.peg

147. S-6-Hydroxywarfarin Glucuronate beta-glucuronidase
   S-6-Hydroxywarfarin Glucuronate + H2O => S-6-Hydroxywarfarin + D-glucuronate + 2 H+  (cytoplasm)
   Genes: 997355.3.1010_56.peg or 997355.3.1011_56.peg

148. N-(2-Methyl-3-Chlorophenyl)-Anthranilic Acid beta-glucuronidase
   H2O + N-(2-Methyl-3-Chlorophenyl)-Anthranilic Acid => D-glucuronate + H+ + Tolfenamic Acid  (cytoplasm)
   Genes: 997355.3.1010_56.peg or 997355.3.1011_56.peg

149. Troglitazone Glucuronide beta-glucuronidase
   H2O + Troglitazone Glucuronide => D-glucuronate + Troglitazone  (cytoplasm)
   Genes: 997355.3.1010_56.peg or 997355.3.1011_56.peg

150. N-(2-Hydroxymethyl-3-Chlorophenyl)-Anthranilic Acid beta-glucuronidase
   H2O + N-(2-Hydroxymethyl-3-Chlorophenyl)-Anthranilic Acid => D-glucuronate + H+ + Tolfenamic Acid 2  (cytoplasm)
   Genes: 997355.3.1010_56.peg or 997355.3.1011_56.peg

151. N-(2-Hydroxymethyl-3-Chloro-4-Hydroxyphenyl)-Anthranilic Acid beta-glucuronidase
   H2O + N-(2-Hydroxymethyl-3-Chloro-4-Hydroxyphenyl)-Anthranilic Acid => D-glucuronate + H+ + Tolfenamic Acid 2A  (cytoplasm)
   Genes: 997355.3.1010_56.peg or 997355.3.1011_56.peg

152. N-(2-Formyl-3-Chlorophenyl) Anthranilic Acid beta-glucuronidase
   H2O + N-(2-Formyl-3-Chlorophenyl) Anthranilic Acid => D-glucuronate + H+ + Tolfenamic Acid 3  (cytoplasm)
   Genes: 997355.3.1010_56.peg or 997355.3.1011_56.peg

153. Tolfenamic Acid M4A beta-glucuronidase
   H2O + Tolfenamic Acid M4A => D-glucuronate + H+ + Tolfenamic Acid 1A  (cytoplasm)
   Genes: 997355.3.1010_56.peg or 997355.3.1011_56.peg

154. N-(2-Methyl-3- Chloro-4-Hydroxyphenyl)-Anthranilic Acid beta-glucuronidase
   H2O + N-(2-Methyl-3- Chloro-4-Hydroxyphenyl)-Anthranilic Acid => D-glucuronate + H+ + Tolfenamic Acid 1A  (cytoplasm)
   Genes: 997355.3.1010_56.peg or 997355.3.1011_56.peg

155. Tolfenamic Acid M5A beta-glucuronidase
   H2O + Tolfenamic Acid M5A => D-glucuronate + Tolfenamic Acid 1B  (cytoplasm)
   Genes: 997355.3.1010_56.peg or 997355.3.1011_56.peg

156. Tolfenamic Acid M5B beta-glucuronidase
   H2O + Tolfenamic Acid M5B => D-glucuronate + N-(2-Methyl-3-Chloro-5-Hydroxyphenyl)-Anthranilic Acid  (cytoplasm)
   Genes: 997355.3.1010_56.peg or 997355.3.1011_56.peg

157. N-(2-Methyl-3-Chloro-5-Hydroxyphenyl)-Anthranilic Acid beta-glucuronidase
   H2O + N-(2-Methyl-3-Chloro-5-Hydroxyphenyl)-Anthranilic Acid => D-glucuronate + H+ + Tolfenamic Acid 1B  (cytoplasm)
   Genes: 997355.3.1010_56.peg or 997355.3.1011_56.peg

158. N-(2-Carboxy-3-Chlorophenyl)-Anthranilic Acid beta-glucuronidase
   H2O + N-(2-Carboxy-3-Chlorophenyl)-Anthranilic Acid => D-glucuronate + H+ + Tolfenamic Acid 4  (cytoplasm)
   Genes: 997355.3.1010_56.peg or 997355.3.1011_56.peg

159. N-(2-Methyl-3-Chloro-4-Metoxyphenyl)-Anthranilic Acid beta-glucuronidase
   H2O + N-(2-Methyl-3-Chloro-4-Metoxyphenyl)-Anthranilic Acid => D-glucuronate + H+ + Tolfenamic Acid 1X  (cytoplasm)
   Genes: 997355.3.1010_56.peg or 997355.3.1011_56.peg

160. Telmisartan Glucuronide beta-glucuronidase
   H2O + Telmisartan Glucuronide => D-glucuronate + H+ + Telmisartan  (cytoplasm)
   Genes: 997355.3.1010_56.peg or 997355.3.1011_56.peg

161. Tolcapone N-Acetyl Amino Glucuronide beta-glucuronidase
   H2O + Tolcapone N-Acetyl Amino Glucuronide => D-glucuronate + Tolcapone N-Acetyl Amino Metabolite  (cytoplasm)
   Genes: 997355.3.1010_56.peg or 997355.3.1011_56.peg

162. Tolcapone Amine Glucuronide beta-glucuronidase
   H2O + Tolcapone Amine Glucuronide => D-glucuronate + Tolcapone Amine Derivative  (cytoplasm)
   Genes: 997355.3.1010_56.peg or 997355.3.1011_56.peg

163. Tolcapone 3-Beta-D-Glucuronide beta-glucuronidase
   H2O + Tolcapone 3-Beta-D-Glucuronide => D-glucuronate + Tolcapone  (cytoplasm)
   Genes: 997355.3.1010_56.peg or 997355.3.1011_56.peg

164. Tempol 1-O-Glucuronide And 4-O-Glucoside beta-glucuronidase
   H2O + Tempol 1-O-Glucuronide And 4-O-Glucoside => D-glucuronate + H+ + Tempol 4-O-Glucoside  (cytoplasm)
   Genes: 997355.3.1010_56.peg or 997355.3.1011_56.peg

165. Tempol 4-O-Glucuronide beta-glucuronidase
   H2O + Tempol 4-O-Glucuronide => D-glucuronate + H+ + Tempol Hydroxylamine  (cytoplasm)
   Genes: 997355.3.1010_56.peg or 997355.3.1011_56.peg

166. thiomethyl-sulphoxide-acetaminophen-glucuronide beta-glucuronidase
   H2O + thiomethyl-sulphoxide-acetaminophen-glucuronide => D-glucuronate + thiomethyl-sulphoxide-conjugate-acetaminophen  (cytoplasm)
   Genes: 997355.3.1010_56.peg or 997355.3.1011_56.peg

167. Eltrombopag M3 (Glucuronide Conjugate) beta-glucuronidase
   2 S-Adenosyl-L-homocysteine + Eltrombopag M3 (Glucuronide Conjugate) + 4 H+ + 2 NADH => 2 S-Adenosyl-L-methionine + D-glucuronate + 2 NAD+ + Sb-611855 (Intermediate Of M3)  (cytoplasm)
   Genes: 997355.3.1010_56.peg or 997355.3.1011_56.peg

168. glucuronide-conjugate of 3-methoxy-acetaminophen beta-glucuronidase
   S-Adenosyl-L-methionine + glucuronide-conjugate of 3-methoxy-acetaminophen + H2O => 3-methoxy-acetaminophen + S-Adenosyl-L-homocysteine + D-glucuronate + H+  (cytoplasm)
   Genes: 997355.3.1010_56.peg or 997355.3.1011_56.peg

Genes: 997355.3.1010_56.peg, 997355.3.1011_56.peg, 997355.3.335.peg

Subsystem: Drug metabolism